One subsystem of Path2Models BMID000000140283, a genome-scale metabolic model of Listeria ivanovii (strain ATCC BAA-678 / PAM 55): 2 reactions and 3 genes.
The model assigns no subsystems; reactions are grouped by the KEGG pathway of their KEGG reaction, so a group may be only a fragment of its pathway. Arrows are two-way because the pipeline did not curate directions.

1. Benzoyl phosphate phosphohydrolase, EC 3.6.1.7
   H2O + Benzoyl phosphate <-> 2 H(+) + benzoate + phosphate  (intracellular)
   Genes: LIV_1332
   KEGG R01421

2. Acylamide aminohydrolase, EC 3.5.1.13, 3.5.1.4, 3.5.5.1
   H2O + benzamide <-> NH4(+) + benzoate  (intracellular)
   Genes: LIV_0348 or LIV_2514
   KEGG R05590

Genes: LIV_1332, LIV_0348, LIV_2514

Subsystem: Aminobenzoate degradation